MapMan bin: Lipid metabolism > fatty acid biosynthesis > acetyl-CoA carboxylation > polymeric acetyl-CoA carboxylase complex > BC-BCCP-BADC subcomplex > regulatory subunit (BADC)
Species: Lonicera japonica
Database: MapMan bin assignment (PLAZA 5.0)
Identifier: 5.1.3.2.3.3
Parent bin: Lipid metabolism > fatty acid biosynthesis > acetyl-CoA carboxylation > polymeric acetyl-CoA carboxylase complex > BC-BCCP-BADC subcomplex

Genes assigned to this bin (2):
- Lj1C962T11
- Lj5A68T67
